Vitamin B6 metabolism in unclassified Clostridiales 4 (metagenomic species pangenome msp_0526)
Subsystem of Gut microbiome atlas model msp_0526, a genome-scale metabolic model of unclassified Clostridiales 4 (metagenomic species pangenome msp_0526). It holds 5 reactions.
The model file names no subsystems; reactions are grouped by the subsystem or pathway that their identifiers have in BiGG, VMH, KEGG or MetaCyc, so a group may be only a fragment of its pathway.

reaction | equation | compartment | EC | gene rule | PMID
rxn00124: ATP:pyridoxal 5'-phosphotransferase | ATP + Pyridoxal -> ADP + Pyridoxal phosphate | cytosol | 2.7.1.35 | - | -
rxn01396: ATP:pyridoxal 5'-phosphotransferase | ATP + Pyridoxol -> ADP + Pyridoxine phosphate | cytosol | 2.7.1.35 | - | -
rxn01807: ATP:pyridoxal 5'-phosphotransferase | ATP + PM -> ADP + Pyridoxamine phosphate | cytosol | 2.7.1.35 | - | -
rxn03445: O-Phospho-4-hydroxy-L-threonine:2-oxoglutarate aminotransferase | 2-Oxoglutarate + 4-(Phosphonooxy)-threonine <-> L-Glutamate + 2-Oxo-3-hydroxy-4-phosphobutanoate | cytosol | 2.6.1.52 | - | -
rxn03446: O-Phospho-4-hydroxy-L-threonine phospho-lyase (adding water) | H2O + 4-(Phosphonooxy)-threonine -> Phosphate + H+ + 4-Hydroxy-L-threonine | cytosol | 4.2.3.1 | - | -